superpathway of rosmarinic acid biosynthesis

Organism: Humulus lupulus
Source: HopCyc enzyme list, placed on PMN pathways by enzyme name (computationally predicted pathway/genome database)

Identifier: PWY-5071
Pathway class: Cinnamate Biosynthesis
Sub-pathways: rosmarinic acid biosynthesis II; rosmarinic acid biosynthesis I
Linked pathways: L-tyrosine -> L-tyrosine biosynthesis II
Expected taxonomic range: Tracheophyta
Expected taxonomic range: Tracheophyta
References: PMID 12482446, 12721853, 11943155, 5484678, 15284489, 16133208, 7948897

Summary (from the reference record of this pathway):
General background: This superpathway illustrates the metabolic steps of the rosmarinic acid biosynthesis. Rosmarinic acid (RA) is an ester of caffeic acid and 3,4-dihydrophenyllactic acid and is widely spread in species of the Lamiaceae and Boraginaceae [PMID 12482446] but also occurs in lower plants such as ferns and hornworts [PMID 12721853]. Beside rosmarinic acid its 3'-O-β-glucoside (rosmarinic acid 3'-O-β-glucoside) has been identified in the hornwort Anthoceros agrestis [PMID 16133208] accumulating up to 1% of the cell dry weight. Other rosmarinic acid derivatives of biological importance are lithospermic acid, a conjugate of rosmarinic acid and caffeic acid, and lithospermic acid B a dimer of rosmarinic acid [PMID 12482446]. The biosynthesis of rosmarinic acid has been extensively studied for two reasons. Rosmarinic acid has been shown to be a useful compound with regard to medicine virtue and as food additive. In addition, RA is considered as a preformed, constitutively accumulated compound involved in the defense against microbes. The other reason was the challenge to unravel the interesting biosynthesis consisting of two parallel biosynthetic pathways that have to be regulated in a coordinated manner [PMID 11943155]. About the pathway: RA biosynthesis has been first investigated in Mentha arvense and Mentha piperita [PMID 5484678] confirming the involvement of two parallel pathways for the making of rosmarinic acid. The metabolic origin for the formation of the two crucial compounds coumaroyl-CoA and 4-hydroxyphenyllactate was identified as L-phenylalanine and L-tyrosine, respectively. The most experimental support for the RA biosynthesis has been obtained from species of the Lamiaceae family (Coleus blumei, Anchusa officinalis) elucidating the detailed enzymatic steps resulting in the formation of RA (rosmarinic acid biosynthesis I) [PMID 12482446]. Coumaroyl-CoA is one of the essential components being used for the assembly of rosmarinic acid. It is derived from L-phenylalanine in three well characterized enzymatic steps in plants catalyzed by L-phenylalanine-ammonia-lyase (PAL), cinnamic acid 4-hydroxylase (C4H) and 4-coumaric acid-CoA ligase (4CL) (compare phenylpropanoid biosynthesis, initial reactions). The other metabolic branch contributing to the biosynthesis of RA originates from L-tyrosine resulting in the formation of 4-hydroxyphenyllactate (4HPL). The two moieties of the parallel pathways are connected by rosmarinic acid synthase (RAS) catalyzing a transesterification reaction. The RAS accepted caffeoyl-CoA and 3,4-dihydroxyphenyllactic acid (DHPL) resulting in the formation of rosmarinic acid. It should be noted that only the R(+)-stereoisomer of 3,4-dihydroxyphenyllactic acid is accepted by the RAS. On the other side 4-coumaroyl-CoA and either DHPL or its monohydroxylated isomer, 4-hydroxyphenyllactic acid (pHPL) was converted to their corresponding coumaroyl-hydroxyphenyllactates. The enzymatic capability of RAS and the precedent enzyme hydroxypuruvate reductase [PMID 15284489] to accept different substrates (mono- or dihydroxylated forms of phenyllactates/phenylacetates) prompted the proposition for a potential second biosynthetic route for RA (rosmarinic acid biosynthesis II). The enzyme catalyzing the entry step into this potential pathway is tyrosine hydroxylase (EC 1.14.16.2) and has been purified from Portulaca grandiflora. The formation of L-3,4-dihydroxyphenylalanine (DOPA) can also be accomplished by the action of polyphenol oxidases (EC 1.10.3.1) (e.g. [PMID 7948897]). It is not known precisely at what stage or order in the rosmarinic acid biosynthesis the two hydroxygroups in the 3- and 3'-position of the phenolic rings of 4-coumaroyl-4'-hydroxyphenyllactate are introduced. These two last steps are catalyzed by two separate cytochrome P450 dependent monooxygenases introducing hydroxyl groups to the 3- and 3'-position of 4-coumaroyl-4'-hydroxyphenyllactate [PMID 11943155]. Whereas the 3-hydroxylation of this hydroxycinnamic acid ester has been established the 3'-hydroxylation has yet to be fully characterized.

Reactions in order:
[rosmarinic acid biosynthesis II]
1. 5,6,7,8-tetrahydrobiopterin + L-tyrosine + dioxygen => L-dopa + 4a-hydroxy-L-erythro-5,6,7,8-tetrahydrobiopterin (EC 1.14.16.2; TYROSINE-3-MONOOXYGENASE-RXN)
   no enzyme is linked to this step in the database
2. L-dopa + 2-oxoglutarate <=> 3-(3,4-dihydroxyphenyl)pyruvate + L-glutamate (EC 2.6.1.49; 2.6.1.49-RXN)
   no enzyme is linked to this step in the database
3. 3-(3,4-dihydroxyphenyl)pyruvate + NAD(P)H + H+ => (R)-3-(3,4-dihydroxyphenyl)lactate + NAD(P)+ (EC 1.1.1.237; RXN-7632)
   enzyme: hydroxyphenyllactate dehydrogenase, encoded by 002700F.G26, 002700F.G24, 000626F.G52, 002700F.G27, 000626F.G57, 000626F.G53
4. (R)-3-(3,4-dihydroxyphenyl)lactate + (E)-caffeoyl-CoA => rosmarinate + coenzyme A (EC 2.3.1.140; RXN-7633)
   enzyme: rosmarinic acid synthase, encoded by 001216F.G3, 002825F.G6
[rosmarinic acid biosynthesis I]
5. L-phenylalanine => trans-cinnamate + ammonium (EC 4.3.1.25, 4.3.1.24; PHENYLALANINE-AMMONIA-LYASE-RXN)
   enzyme: phenylalanine ammonia-lyase, encoded by 000198F.G108, 000325F.G4, 000198F.G106, 000643F.G20, 002125F.G15, 002049F.G14, 002049F.G6, 000198F.G114, 000198F.G116, 004903F.G1, 004595F.G20, 000198F.G112, 002587F.G8, 000198F.G107, 000198F.G115, 000198F.G117, 000198F.G113, 002125F.G1, 003543F.G3, 000886F.G3, 002125F.G7
6. H+ + trans-cinnamate + dioxygen + NADPH => H2O + NADP+ + 4-coumarate (EC 1.14.13.11; TRANS-CINNAMATE-4-MONOOXYGENASE-RXN)
   enzyme: cinnamate 4-hydroxylase, encoded by 002382F.G5, 002128F.G4, 003685F.G42, 003685F.G41, 007676F.G3, 000629F.G12, 001184F.G6, 000629F.G13
7. 4-coumarate + coenzyme A + ATP => (E)-4-coumaroyl-CoA + AMP + diphosphate (EC 6.2.1.12; 4-COUMARATE--COA-LIGASE-RXN)
   enzyme: 4-coumarate--CoA ligase, encoded by 003997F.G12, 000996F.G17, 008190F.G2, 000720F.G31, 008190F.G1, 000996F.G18, 000996F.G12, 001395F.G25, 001607F.G1, 001256F.G6, 005563F.G6, 001462F.G18, 002707F.G27, 000189F.G16, 000193F.G26
8. (R+)-3-(4-hydroxyphenyl)lactate + (E)-4-coumaroyl-CoA => 4-coumaroyl-4'-hydroxyphenyllactate + coenzyme A (EC 2.3.1.-; RXN-7626)
   no enzyme is linked to this step in the database
9. 4-coumaroyl-4'-hydroxyphenyllactate + a reduced [NADPH-hemoprotein reductase] + dioxygen => 4-coumaroyl-3',4'-dihydroxyphenyllactate + an oxidized [NADPH-hemoprotein reductase] + H2O (EC 1.14.14.-; RXN-7630)
   no enzyme is linked to this step in the database
10. 4-coumaroyl-3',4'-dihydroxyphenyllactate + a reduced [NADPH-hemoprotein reductase] + dioxygen => rosmarinate + an oxidized [NADPH-hemoprotein reductase] + H2O (EC 1.14.14.-; RXN-7631)
   no enzyme is linked to this step in the database
11. 4-coumaroyl-4'-hydroxyphenyllactate + a reduced [NADPH-hemoprotein reductase] + dioxygen => caffeoyl-4'-hydroxyphenyllactate + an oxidized [NADPH-hemoprotein reductase] + H2O (EC 1.14.14.-; RXN-7628)
   no enzyme is linked to this step in the database
   follows step 8
12. caffeoyl-4'-hydroxyphenyllactate + a reduced [NADPH-hemoprotein reductase] + dioxygen => rosmarinate + an oxidized [NADPH-hemoprotein reductase] + H2O (EC 1.14.14.-; RXN-7629)
   no enzyme is linked to this step in the database
13. L-tyrosine + 2-oxoglutarate <=> 3-(4-hydroxyphenyl)pyruvate + L-glutamate (EC 2.6.1.1, 2.6.1.57, 2.6.1.5, 2.6.1.27; TYROSINE-AMINOTRANSFERASE-RXN)
   enzyme: tyrosine aminotransferase, encoded by 000023F.G69, 000059F.G18, 001709F.G31, 000023F.G5, 004750F.G4, 004750F.G5, 000023F.G68, 000005F.G97, 000075F.G51, 000005F.G99, 000005F.G49, 000404F.G6, 000419F.G20
14. 3-(4-hydroxyphenyl)pyruvate + NAD(P)H + H+ => (R+)-3-(4-hydroxyphenyl)lactate + NAD(P)+ (EC 1.1.1.237; 1.1.1.222-RXN)
   enzyme: (R+)-3-(4-hydroxyphenyl)lactate:NADP+ oxidoreductase, encoded by 002700F.G26, 002700F.G24, 000626F.G52, 002700F.G27, 000626F.G57, 000626F.G53

Genes (65): 002700F.G26, 002700F.G24, 000626F.G52, 002700F.G27, 000626F.G57, 000626F.G53, 001216F.G3, 002825F.G6, 000198F.G108, 000325F.G4, 000198F.G106, 000643F.G20, 002125F.G15, 002049F.G14, 002049F.G6, 000198F.G114, 000198F.G116, 004903F.G1, 004595F.G20, 000198F.G112, 002587F.G8, 000198F.G107, 000198F.G115, 000198F.G117, 000198F.G113, 002125F.G1, 003543F.G3, 000886F.G3, 002125F.G7, 002382F.G5, 002128F.G4, 003685F.G42, 003685F.G41, 007676F.G3, 000629F.G12, 001184F.G6, 000629F.G13, 003997F.G12, 000996F.G17, 008190F.G2, 000720F.G31, 008190F.G1, 000996F.G18, 000996F.G12, 001395F.G25, 001607F.G1, 001256F.G6, 005563F.G6, 001462F.G18, 002707F.G27, 000189F.G16, 000193F.G26, 000023F.G69, 000059F.G18, 001709F.G31, 000023F.G5, 004750F.G4, 004750F.G5, 000023F.G68, 000005F.G97, 000075F.G51, 000005F.G99, 000005F.G49, 000404F.G6, 000419F.G20
